One subsystem of EMBL GEMs Serratia symbiotica type strain CWBI 2 3, a genome-scale metabolic model of Serratia symbiotica type strain CWBI 2 3: 5 reactions and 4 genes.
The model file names no subsystems; reactions are grouped by the subsystem or pathway that their identifiers have in BiGG, VMH, KEGG or MetaCyc, so a group may be only a fragment of its pathway.

1. Acetate kinase, EC 2.7.2.15
   Acetate + ATP <=> Acetyl phosphate + ADP  (cytosol)
   Genes: ackA [WP_040265604_1]

2. Phosphotransacetylase, EC 2.3.1.8
   Acetyl-CoA + Phosphate <=> Acetyl phosphate + CoA  (cytosol)
   Genes: pta [WP_040265601_1]

3. Acetyl-CoA synthetase, EC 6.2.1.1
   Acetate + ATP + CoA => Acetyl-CoA + AMP + Diphosphate  (cytosol)
   Genes: acs [WP_040262568_1]

4. Aldose reductase (acetol)
   Acetol + H+ + NADPH => (S)-Propane-1,2-diol + NADP+  (cytosol)

5. (S)-Malate:(acceptor) oxidoreductase, EC 1.1.5.4
   FAD + L-Malate => FADH2 + Oxaloacetate  (cytosol)
   Genes: SYMBAF_RS08740 [WP_040264986_1]

Genes: ackA, acs, SYMBAF_RS08740, pta

Subsystem: Pyruvate metabolism